AGORA2 Dehalobacterium formicoaceticum DMC: Pentose phosphate pathway
Organism: Dehalobacterium formicoaceticum DMC
12 reactions and 12 genes.

- alpha-D-Ribose 1-phosphate ⇌ alpha-D-Ribose 5-phosphate in the cytosol. Phosphopentomutase (EC 5.4.2.-, 5.4.2.2, 5.4.2.7), encoded by CEQ75_RS12495. MetaNetX MNXR103115.
- ATP + alpha-D-Ribose 5-phosphate ⇌ AMP + H+ + 5-Phospho-alpha-D-ribose 1-diphosphate in the cytosol. Phosphoribosylpyrophosphate Synthetase (EC 2.7.6.1), encoded by CEQ75_RS05095. MetaNetX MNXR103215.
- alpha-D-Ribose 5-phosphate ⇌ D-ribulose 5-phosphate(2-) in the cytosol. Ribose-5-Phosphate Isomerase (EC 5.3.1.6), encoded by CEQ75_RS04620. MetaNetX MNXR104084.
- D-ribulose 5-phosphate(2-) ⇌ D-xylulose 5-phosphate(2-) in the cytosol. Ribulose 5-Phosphate 3-Epimerase (EC 5.1.3.1), encoded by CEQ75_RS09550. KEGG R01529; MetaNetX MNXR104083.
- alpha-D-Ribose 5-phosphate + D-xylulose 5-phosphate(2-) ⇌ Glyceraldehyde 3-phosphate + Sedoheptulose 7-phosphate in the cytosol. Transketolase (EC 2.2.1.1), encoded by CEQ75_RS04900 or CEQ75_RS04895. MetaNetX MNXR104868.
- 2-deoxy-D-ribose 5-phosphate(2-) ⇌ Acetaldehyde + Glyceraldehyde 3-phosphate in the cytosol. 2-Deoxy-D-ribose-5-phosphate acetaldehyde-lyase (EC 4.1.2.4), encoded by CEQ75_RS07390. MetaNetX MNXR50871.
- Glyceraldehyde 3-phosphate + Sedoheptulose 7-phosphate ⇌ D-Erythrose 4-phosphate + D-Fructose 6-phosphate in the cytosol. Transaldolase (EC 2.2.1.2), encoded by CEQ75_RS04555. KEGG R01827; MetaNetX MNXR104715.
- Sedoheptulose 1,7-bisphosphate ⇌ Dihydroxyacetone phosphate + D-Erythrose 4-phosphate in the cytosol. Sedoheptulose 1,7-bisphosphate D-glyceraldehyde-3-phosphate-lyase (EC 4.1.2.13), encoded by CEQ75_RS13980. MetaNetX MNXR2186.
- D-Erythrose 4-phosphate + D-xylulose 5-phosphate(2-) ⇌ D-Fructose 6-phosphate + Glyceraldehyde 3-phosphate in the cytosol. Transketolase (EC 2.2.1.1), encoded by CEQ75_RS04900 or CEQ75_RS04895. KEGG R01830; MetaNetX MNXR104869.
- ATP + Sedoheptulose 7-phosphate → ADP + H+ + Sedoheptulose 1,7-bisphosphate in the cytosol. ATPSedoheptulose 7-phosphate 1-phosphotransferase (EC 2.7.1.11), encoded by CEQ75_RS15955 or CEQ75_RS04110. MetaNetX MNXR4174.
- ATP + D-xylulose → ADP + H+ + D-xylulose 5-phosphate(2-) in the cytosol. Xylulokinase (EC 2.7.1.17), encoded by CEQ75_RS16100. KEGG R01639; MetaNetX MNXR105255.
- 2-Deoxy-D-ribose 1-phosphate ⇌ 2-deoxy-D-ribose 5-phosphate(2-) in the cytosol. 2-Deoxy-D-Ribose 1-Phosphate 1, 5-Phosphomutase Ec:5.4.2.7, encoded by CEQ75_RS12495. MetaNetX MNXR4396.